Organism: Chlorobaculum limnaeum. Proteins placed by automatic annotation (unreviewed entries).

Sub-pathway: L-homoserine from L-aspartate
Step 1 of 3: aspartate kinase (EC 2.7.2.4). Genes: BIU88_11570 (A0A1D8D7A8)
  L-aspartate + ATP = 4-phospho-L-aspartate + ADP [RHEA:23776]
Step 1 of 3: aspartate kinase (EC 2.7.2.4); homoserine dehydrogenase (EC 1.1.1.3). Genes: BIU88_10885 (A0A1D8D2U7)
  L-aspartate + ATP = 4-phospho-L-aspartate + ADP [RHEA:23776]
  L-homoserine + NAD(+) = L-aspartate 4-semialdehyde + NADH + H(+) [RHEA:15757]
  L-homoserine + NADP(+) = L-aspartate 4-semialdehyde + NADPH + H(+) [RHEA:15761]
Step 2 of 3: aspartate-semialdehyde dehydrogenase (EC 1.2.1.11). Genes: asd (BIU88_10470, A0A1D8D8H7)
  L-aspartate 4-semialdehyde + phosphate + NADP(+) = 4-phospho-L-aspartate + NADPH + H(+) [RHEA:24284]

Sub-pathway: L-methionine from L-homocysteine (MetH route)
Step 1 of 1: methionine synthase (EC 2.1.1.13). Genes: BIU88_10095 (A0A1D8D210)
  (6S)-5-methyl-5,6,7,8-tetrahydrofolate + L-homocysteine = (6S)-5,6,7,8-tetrahydrofolate + L-methionine [RHEA:11172]

Sub-pathway: O-acetyl-L-homoserine from L-homoserine
Step 1 of 1: homoserine O-acetyltransferase (EC 2.3.1.31). Genes: metXA (BIU88_07975, A0A1D8D1N8)
  L-homoserine + acetyl-CoA = O-acetyl-L-homoserine + CoA [RHEA:13701]

Pathway: L-methionine biosynthesis via de novo pathway (amino-acid biosynthesis) in Chlorobaculum limnaeum.
